Reactions with no subsystem in Aeromonas bestiarum (part 3 of 3)
Subsystem of Aeromonas_bestiarum_S23_bc23_testmultiplegenomes (TheMEMOLab/SalmonMicrobialGenomeAtlas_SMGA), a genome-scale metabolic model of Aeromonas bestiarum. It holds 312 reactions and 253 genes.

- 2 H+ + psai17 -> CO2 + peai17 in the cytosol. anteisoheptadecanoyl phosphatidylserine decarboxylase (EC 4.1.1.65), encoded by Aeromonas_bestiarum_S23_bc23__testmultiplegenomes.RAST.CDS.3920 or Aeromonas_bestiarum_S23_bc23__testmultiplegenomes.RAST.CDS.74.
- L-Serine + cdpditdecg -> 2 H+ + CMP + psi14 in the cytosol. isotetradecanoyl CDPdiacylglycerol serine O phosphatidyltransferase (EC 2.7.8.8), encoded by Aeromonas_bestiarum_S23_bc23__testmultiplegenomes.RAST.CDS.3474.
- 2 H+ + psi14 -> CO2 + pei14 in the cytosol. isotetradecanoyl phosphatidylserine decarboxylase (EC 4.1.1.65), encoded by Aeromonas_bestiarum_S23_bc23__testmultiplegenomes.RAST.CDS.74 or Aeromonas_bestiarum_S23_bc23__testmultiplegenomes.RAST.CDS.3920.
- L-Serine + cdpdipdecg -> 2 H+ + CMP + psi15 in the cytosol. isopentadecanoyl CDPdiacylglycerol serine O phosphatidyltransferase (EC 2.7.8.8), encoded by Aeromonas_bestiarum_S23_bc23__testmultiplegenomes.RAST.CDS.3474.
- 2 H+ + psi15 -> CO2 + pei15 in the cytosol. isopentadecanoyl phosphatidylserine decarboxylase (EC 4.1.1.65), encoded by Aeromonas_bestiarum_S23_bc23__testmultiplegenomes.RAST.CDS.3920 or Aeromonas_bestiarum_S23_bc23__testmultiplegenomes.RAST.CDS.74.
- L-Serine + cdpdaipdecg -> 2 H+ + CMP + psai15 in the cytosol. anteisopentadecanoyl CDPdiacylglycerol serine O phosphatidyltransferase (EC 2.7.8.8), encoded by Aeromonas_bestiarum_S23_bc23__testmultiplegenomes.RAST.CDS.3474.
- 2 H+ + psai15 -> CO2 + peai15 in the cytosol. anteisopentadecanoyl phosphatidylserine decarboxylase (EC 4.1.1.65), encoded by Aeromonas_bestiarum_S23_bc23__testmultiplegenomes.RAST.CDS.74 or Aeromonas_bestiarum_S23_bc23__testmultiplegenomes.RAST.CDS.3920.
- L-Serine + cdpdihdecg -> 2 H+ + CMP + psi16 in the cytosol. isohexadecanoyl CDPdiacylglycerol serine O phosphatidyltransferase (EC 2.7.8.8), encoded by Aeromonas_bestiarum_S23_bc23__testmultiplegenomes.RAST.CDS.3474.
- 2 H+ + psi16 -> CO2 + pei16 in the cytosol. isohexadecanoyl phosphatidylserine decarboxylase (EC 4.1.1.65), encoded by Aeromonas_bestiarum_S23_bc23__testmultiplegenomes.RAST.CDS.74 or Aeromonas_bestiarum_S23_bc23__testmultiplegenomes.RAST.CDS.3920.
- CTP + 1,2-ditetradecanoyl-sn-glycerol 3-phosphate -> H+ + Diphosphate + CDP-1,2-ditetradecanoylglycerol in the cytosol. CDP diacylglycerol synthetase n C14 0 (EC 2.7.7.41), encoded by Aeromonas_bestiarum_S23_bc23__testmultiplegenomes.RAST.CDS.2491.
- H2O + Tetradecanoyl-CoA (n-C14:0CoA) -> H+ + Coenzyme A + Tetradecanoate (n-C14:0) in the cytosol. myristoyl CoA hydrolase (EC 3.1.2.2), encoded by Aeromonas_bestiarum_S23_bc23__testmultiplegenomes.RAST.CDS.616.
- Palmitoyl-ACP (n-C16:0ACP) + Malonyl-[acyl-carrier protein] -> CO2 + ACP + 3ooctdecACP in the cytosol. 3 Oxooctodecanoyl ACP malonyl acyl carrier protein C acyltransferase decarboxylating (EC 2.3.1.0), encoded by Aeromonas_bestiarum_S23_bc23__testmultiplegenomes.RAST.CDS.1155 or Aeromonas_bestiarum_S23_bc23__testmultiplegenomes.RAST.CDS.1416 or Aeromonas_bestiarum_S23_bc23__testmultiplegenomes.RAST.CDS.143 or Aeromonas_bestiarum_S23_bc23__testmultiplegenomes.RAST.CDS.129.
- H+ + Nicotinamide adenine dinucleotide phosphate - reduced + 3ooctdecACP <-> Nicotinamide adenine dinucleotide phosphate + 3hoctdecACP in the cytosol. 3 Hydroxyoctodecanoyl ACP NADP plus oxidoreductase (EC 1.1.1.0), encoded by Aeromonas_bestiarum_S23_bc23__testmultiplegenomes.RAST.CDS.1418.
- 3hoctdecACP <-> H2O + Trans-octadec-2-enoyl-[acyl-carrier protein] in the cytosol. trans Octodec 2 enoyl ACP hydro lyase (EC 4.2.1.0), encoded by Aeromonas_bestiarum_S23_bc23__testmultiplegenomes.RAST.CDS.2484.
- (R)-3-Hydroxyoctadecanoyl-[acyl-carrier protein] <-> H2O + Trans-octadec-2-enoyl-[acyl-carrier protein] in the cytosol. 3 hydroxyacyl acyl carrier protein dehydratase n C18 0 (EC 4.2.1.61), encoded by Aeromonas_bestiarum_S23_bc23__testmultiplegenomes.RAST.CDS.2484.
- ATP [cytosol] + H2O [cytosol] + 2 Citrate [extracellular space] + Iron (Fe3+) [extracellular space] -> H+ [cytosol] + ADP [cytosol] + Phosphate [cytosol] + Iron (Fe3+) [cytosol] + 2 Citrate [cytosol]. iron III dicitrate transport via ABC system, encoded by Aeromonas_bestiarum_S23_bc23__testmultiplegenomes.RAST.CDS.1675 or Aeromonas_bestiarum_S23_bc23__testmultiplegenomes.RAST.CDS.1673.
- H2O + Nicotinamide adenine dinucleotide + Glyoxylate <-> 2 H+ + Nicotinamide adenine dinucleotide - reduced + Oxalate in the cytosol. aldehyde dehydrogenase glyoxylate NAD, encoded by Aeromonas_bestiarum_S23_bc23__testmultiplegenomes.RAST.CDS.2091 or Aeromonas_bestiarum_S23_bc23__testmultiplegenomes.RAST.CDS.2421 or Aeromonas_bestiarum_S23_bc23__testmultiplegenomes.RAST.CDS.3521.
- H2O + Nicotinamide adenine dinucleotide + Aminoacetaldehyde -> 2 H+ + Nicotinamide adenine dinucleotide - reduced + Glycine in the cytosol. aldehyde dehydrogenase aminoacetaldehyde NAD, encoded by Aeromonas_bestiarum_S23_bc23__testmultiplegenomes.RAST.CDS.2091 or Aeromonas_bestiarum_S23_bc23__testmultiplegenomes.RAST.CDS.3521 or Aeromonas_bestiarum_S23_bc23__testmultiplegenomes.RAST.CDS.2421.
- 2 H+ + 2 Reduced ferredoxin <-> Hydrogen + 2 Oxidized ferredoxin in the cytosol. hydrogen ferredoxin oxidoreductase (EC 1.12.7.2, 1.12.99.-), encoded by Aeromonas_bestiarum_S23_bc23__testmultiplegenomes.RAST.CDS.865 or Aeromonas_bestiarum_S23_bc23__testmultiplegenomes.RAST.CDS.864 or Aeromonas_bestiarum_S23_bc23__testmultiplegenomes.RAST.CDS.3071.
- H+ + Nicotinamide adenine dinucleotide phosphate + Reduced ferredoxin -> Nicotinamide adenine dinucleotide phosphate - reduced + Oxidized ferredoxin in the cytosol. Ferredoxin NADP plus oxidoreductase (EC 1.18.1.2), encoded by Aeromonas_bestiarum_S23_bc23__testmultiplegenomes.RAST.CDS.3010.
- H+ + CO2 + Acetyl-CoA + Reduced ferredoxin -> Pyruvate + Coenzyme A + Oxidized ferredoxin in the cytosol. pyruvate ferredoxin oxidoreductase (EC 1.2.7.1), encoded by Aeromonas_bestiarum_S23_bc23__testmultiplegenomes.RAST.CDS.2106 or Aeromonas_bestiarum_S23_bc23__testmultiplegenomes.RAST.CDS.357.
- Nicotinamide adenine dinucleotide phosphate + prodthl <-> H+ + Nicotinamide adenine dinucleotide phosphate - reduced + prodslfd in the cytosol. protein dithiol NADP plus oxidoreductase (EC 1.8.1.8), encoded by Aeromonas_bestiarum_S23_bc23__testmultiplegenomes.RAST.CDS.2933.
- 2-C-methyl-D-erythritol 2,4-cyclodiphosphate + prodthl -> H2O + 1-hydroxy-2-methyl-2-(E)-butenyl 4-diphosphate + prodslfd in the cytosol. GcpE protein nuclear gene for chloroplast product (EC 1.17.4.3), encoded by unknown gene.
- (R)-3-hydroxy-cis-dodec-5-enoyl-[acyl-carrier protein] <-> H2O + Trans-3-cis-5-dodecenoyl-[acyl-carrier protein] in the cytosol. 3 hydroxyacyl acyl carrier protein dehydratase n C12 1 (EC 4.2.1.61), encoded by Aeromonas_bestiarum_S23_bc23__testmultiplegenomes.RAST.CDS.1385 or Aeromonas_bestiarum_S23_bc23__testmultiplegenomes.RAST.CDS.2484.
- (R)-3-hydroxy-cis-myristol-7-eoyl-[acyl-carrier protein] <-> H2O + Trans-3-cis-7-myristoleoyl-[acyl-carrier protein] in the cytosol. 3 hydroxyacyl acyl carrier protein dehydratase n C14 1 (EC 4.2.1.61), encoded by Aeromonas_bestiarum_S23_bc23__testmultiplegenomes.RAST.CDS.2484 or Aeromonas_bestiarum_S23_bc23__testmultiplegenomes.RAST.CDS.1385.
- (R)-3-hydroxy-cis-palm-9-eoyl-[acyl-carrier protein] <-> H2O + Trans-3-cis-9-palmitoleoyl-[acyl-carrier protein] in the cytosol. 3 hydroxyacyl acyl carrier protein dehydratase n C16 1 (EC 4.2.1.61), encoded by Aeromonas_bestiarum_S23_bc23__testmultiplegenomes.RAST.CDS.1385.
- (R)-3-hydroxy-cis-vacc-11-enoyl-[acyl-carrier protein] <-> H2O + Trans-3-cis-11-vacceoyl-[acyl-carrier protein] in the cytosol. 3 hydroxyacyl acyl carrier protein dehydratase n C18 1 (EC 4.2.1.61), encoded by Aeromonas_bestiarum_S23_bc23__testmultiplegenomes.RAST.CDS.1385.
- (3R)-3-Hydroxyacyl-[acyl-carrier protein] <-> H2O + But-2-enoyl-[acyl-carrier protein] in the cytosol. 3 hydroxyacyl acyl carrier protein dehydratase n C4 0 (EC 4.2.1.58), encoded by Aeromonas_bestiarum_S23_bc23__testmultiplegenomes.RAST.CDS.1385.
- H2O + N-Acetyl-D-glucosamine(anhydrous)N-Acetylmuramyl-tripeptide <-> L-alanine-D-glutamate-meso-2,6-diaminoheptanedioate + N-Acetyl-D-glucosamine(anhydrous)N-Acetylmuramic acid in the cytosol. N Acetyl D glucosamineanhydrousN Acetylmuramyl tripeptide amidase periplasm, encoded by (Aeromonas_bestiarum_S23_bc23__testmultiplegenomes.RAST.CDS.4179 or Aeromonas_bestiarum_S23_bc23__testmultiplegenomes.RAST.CDS.2904) or (Aeromonas_bestiarum_S23_bc23__testmultiplegenomes.RAST.CDS.2795 or Aeromonas_bestiarum_S23_bc23__testmultiplegenomes.RAST.CDS.2904).
- H2O + 1,6-anhydrous-N-Acetylmuramyl-tripeptide <-> L-alanine-D-glutamate-meso-2,6-diaminoheptanedioate + 1,6-anhydrous-N-Acetylmuramate in the cytosol. anhydrous N Acetylmuramyl tripeptide amidase, encoded by (Aeromonas_bestiarum_S23_bc23__testmultiplegenomes.RAST.CDS.2904 or Aeromonas_bestiarum_S23_bc23__testmultiplegenomes.RAST.CDS.4179) or (Aeromonas_bestiarum_S23_bc23__testmultiplegenomes.RAST.CDS.2904 or Aeromonas_bestiarum_S23_bc23__testmultiplegenomes.RAST.CDS.2795).
- H2O + 1,6-anhydrous-N-Acetylmuramyl-tetrapeptide <-> 1,6-anhydrous-N-Acetylmuramate + L-alanine-D-glutamate-meso-2,6-diaminoheptanedioate-D-alanine in the cytosol. anhydrous N Acetylmuramyl tetrapeptide amidase, encoded by (Aeromonas_bestiarum_S23_bc23__testmultiplegenomes.RAST.CDS.4179 or Aeromonas_bestiarum_S23_bc23__testmultiplegenomes.RAST.CDS.2904) or (Aeromonas_bestiarum_S23_bc23__testmultiplegenomes.RAST.CDS.2904 or Aeromonas_bestiarum_S23_bc23__testmultiplegenomes.RAST.CDS.2795).
- ATP + UDP-N-acetylmuramate + L-alanine-D-glutamate-meso-2,6-diaminoheptanedioate-D-alanine -> H+ + ADP + Phosphate + UDP-N-acetylmuramoyl-L-alanyl-D-gamma-glutamyl-meso-2,6-diaminopimelate-D-alanine in the cytosol. UDP N acetylmuramate L alanyl gamma D glutamyl meso diaminopimelate D alanine ligase, encoded by Aeromonas_bestiarum_S23_bc23__testmultiplegenomes.RAST.CDS.4477.
- ATP + H2O + 1,6-anhydrous-N-Acetylmuramate -> ADP + N-acetylmuramate 6-phosphate in the cytosol. 1 6 anhydrous N Acetylmuramate kinase, encoded by Aeromonas_bestiarum_S23_bc23__testmultiplegenomes.RAST.CDS.410.
- H2O + Nicotinamide adenine dinucleotide + 5-amino-1-(5-phospho-D-ribosyl)imidazole <-> 4 H+ + Nicotinamide adenine dinucleotide - reduced + 2 Formate + 4-Amino-2-methyl-5-phosphomethylpyrimidine in the cytosol. 4 amino 2 methyl 5 phosphomethylpyrimidine synthetase, encoded by Aeromonas_bestiarum_S23_bc23__testmultiplegenomes.RAST.CDS.3320.
- H2O + P1,P5-Bis(5'-adenosyl) pentaphosphate <-> ATP + ADP in the cytosol. P1 P5 bis5 adenosylpentaphosphate nucleotidohydrolase ATP forming (EC 3.6.1.61), encoded by Aeromonas_bestiarum_S23_bc23__testmultiplegenomes.RAST.CDS.2774.
- Nicotinamide adenine dinucleotide phosphate + L-Allo-threonine <-> H+ + Nicotinamide adenine dinucleotide phosphate - reduced + L-2-Amino-3-oxobutanoate in the cytosol. L allo threonine dehydrogenase, encoded by Aeromonas_bestiarum_S23_bc23__testmultiplegenomes.RAST.CDS.3255.
- ATP + 1,2-Diacyl-sn-glycerol (didodecanoyl, n-C12:0) -> ADP + 1,2-didodecanoyl-sn-glycerol 3-phosphate in the cytosol. diacylglycerol kinase n C12 0 (EC 2.7.1.107), encoded by Aeromonas_bestiarum_S23_bc23__testmultiplegenomes.RAST.CDS.854.
- CTP + 1,2-didodecanoyl-sn-glycerol 3-phosphate -> H+ + Diphosphate + CDP-1,2-didodecanoylglycerol in the cytosol. CDP diacylglycerol synthetase n C12 0 (EC 2.7.7.41), encoded by Aeromonas_bestiarum_S23_bc23__testmultiplegenomes.RAST.CDS.2491.
- ATP + 1,2-Diacyl-sn-glycerol (ditetradecanoyl, n-C14:0) -> ADP + 1,2-ditetradecanoyl-sn-glycerol 3-phosphate in the cytosol. diacylglycerol kinase n C14 0 (EC 2.7.1.107), encoded by Aeromonas_bestiarum_S23_bc23__testmultiplegenomes.RAST.CDS.854.
- ATP + 1,2-Diacyl-sn-glycerol (ditetradec-7-enoyl, n-C14:1) -> ADP + 1,2-ditetradec-7-enoyl-sn-glycerol 3-phosphate in the cytosol. diacylglycerol kinase n C14 1 (EC 2.7.1.107), encoded by Aeromonas_bestiarum_S23_bc23__testmultiplegenomes.RAST.CDS.854.
- CTP + 1,2-ditetradec-7-enoyl-sn-glycerol 3-phosphate -> H+ + Diphosphate + CDP-1,2-ditetradec-7-enoylglycerol in the cytosol. CDP diacylglycerol synthetase n C14 1 (EC 2.7.7.41), encoded by Aeromonas_bestiarum_S23_bc23__testmultiplegenomes.RAST.CDS.2491.
- ATP + 1,2-Diacyl-sn-glycerol (dihexadecanoyl, n-C16:0) -> ADP + 1,2-dihexadecanoyl-sn-glycerol 3-phosphate in the cytosol. diacylglycerol kinase n C16 0 (EC 2.7.1.107), encoded by Aeromonas_bestiarum_S23_bc23__testmultiplegenomes.RAST.CDS.854.
- CTP + 1,2-dihexadecanoyl-sn-glycerol 3-phosphate -> H+ + Diphosphate + CDP-1,2-dihexadecanoylglycerol in the cytosol. CDP diacylglycerol synthetase n C16 0 (EC 2.7.7.41), encoded by Aeromonas_bestiarum_S23_bc23__testmultiplegenomes.RAST.CDS.2491.
- ATP + 1,2-Diacyl-sn-glycerol (dihexadec-9-enoyl, n-C16:1) -> ADP + 1,2-dihexadec-9-enoyl-sn-glycerol 3-phosphate in the cytosol. diacylglycerol kinase n C16 1 (EC 2.7.1.107), encoded by Aeromonas_bestiarum_S23_bc23__testmultiplegenomes.RAST.CDS.854.
- CTP + 1,2-dihexadec-9-enoyl-sn-glycerol 3-phosphate -> H+ + Diphosphate + CDP-1,2-dihexadec-9-enoylglycerol in the cytosol. CDP diacylglycerol synthetase n C16 1 (EC 2.7.7.41), encoded by Aeromonas_bestiarum_S23_bc23__testmultiplegenomes.RAST.CDS.2491.
- ATP + 1,2-Diacyl-sn-glycerol (dioctadecanoyl, n-C18:0) -> ADP + 1,2-dioctadecanoyl-sn-glycerol 3-phosphate in the cytosol. diacylglycerol kinase n C18 0 (EC 2.7.1.107), encoded by Aeromonas_bestiarum_S23_bc23__testmultiplegenomes.RAST.CDS.854.
- H2O + Tetradecenoyl-CoA;(2E)-Tetradecenoyl-CoA -> 2 H+ + Coenzyme A + Tetradecenoate (n-C14:1) in the cytosol. fatty acid CoA thioesterase tetradecenoate, encoded by Aeromonas_bestiarum_S23_bc23__testmultiplegenomes.RAST.CDS.616.
- Enterochelin + Iron (Fe3+) -> Fe-enterobactin in the extracellular space. enterobactin FeIII binding spontaneous, encoded by unknown gene.
- H2O + gppppg <-> 2 GDP in the cytosol. Gp4G hydrolase, encoded by Aeromonas_bestiarum_S23_bc23__testmultiplegenomes.RAST.CDS.2774.
- ATP + Heptosyl-heptosyl-kdo2-lipidA -> 4 H+ + ADP + Phospho-heptosyl-heptosyl-kdo2-lipidA in the cytosol. LPS heptose kinase I LPS core synthesis, encoded by unknown gene.
- ADP-L-glycero-D-manno-heptose + Phospho-heptosyl-heptosyl-kdo2-lipidA -> ADP + Heptosyl-phospho-heptosyl-heptosyl-kdo2-lipidA in the cytosol. heptosyltransferase III LPS core synthesis, encoded by unknown gene.
- ATP + Heptosyl-phospho-heptosyl-heptosyl-kdo2-lipidA -> H+ + ADP + Phospho-heptosyl-phospho-heptosyl-heptosyl-kdo2-lipidA in the cytosol. LPS heptose kinase II LPS core synthesis, encoded by unknown gene.
- CMP-3-deoxy-D-manno-octulosonate + Phospho-heptosyl-phospho-heptosyl-heptosyl-kdo2-lipidA -> H+ + CMP + Kdo-phospho-heptosyl-phospho-heptosyl-heptosyl-kdo2-lipidA in the cytosol. 3 deoxy D manno octulosonic acid transferase III LPS core biosynthesis, encoded by unknown gene.
- 4 H+ + DTDP-L-rhamnose + Kdo-phospho-heptosyl-phospho-heptosyl-heptosyl-kdo2-lipidA -> DTDP + Inner core oligosaccharide lipid A (E coli) in the cytosol. rhamnosyltransferase I LPS core biosynthesis, encoded by unknown gene.
- UDPglucose + Inner core oligosaccharide lipid A (E coli) -> 4 H+ + UDP + Glucosyl-inner core oligosaccharide lipid A in the cytosol. glucosyltransferase I LPS core synthesis, encoded by unknown gene.
- UDPglucose + Glucosyl-inner core oligosaccharide lipid A -> UDP + Galactosyl-glucosyl-inner core oligosaccharide lipid A in the cytosol. galactosyltransferase I LPS core synthesis, encoded by unknown gene.
- UDPglucose + Galactosyl-glucosyl-inner core oligosaccharide lipid A -> UDP + Glucosyl-galactosyl-glucosyl-inner core oligosaccharide lipid A in the cytosol. glucosyltransferase II LPS core synthesis, encoded by unknown gene.
- UDPglucose + Glucosyl-galactosyl-glucosyl-inner core oligosaccharide lipid A -> UDP + Glucosyl-glucosyl-galactosyl-glucosyl-inner core oligosaccharide lipid A in the cytosol. glucosyltransferase III LPS core synthesis, encoded by unknown gene.
- ADP-L-glycero-D-manno-heptose + Glucosyl-glucosyl-galactosyl-glucosyl-inner core oligosaccharide lipid A -> ADP + Core oligosaccharide lipid A in the cytosol. heptosyltransferase IV LPS core synthesis, encoded by unknown gene.
- H2O + 2-tetradec-7-enoyl-sn-glycerol 3-phosphate -> 2 H+ + Glycerol 3-phosphate + Tetradecenoate (n-C14:1) in the cytosol. Lysophospholipase L2 2 acylglycerophosphotidate n C14 1 (EC 3.1.1.5), encoded by Aeromonas_bestiarum_S23_bc23__testmultiplegenomes.RAST.CDS.861 or Aeromonas_bestiarum_S23_bc23__testmultiplegenomes.RAST.CDS.3645.
- H2O + 2-Acyl-sn-glycero-3-phosphoethanolamine (n-C14:1) -> H+ + Sn-Glycero-3-phosphoethanolamine + Tetradecenoate (n-C14:1) in the cytosol. Lysophospholipase L2 2 acylglycerophosphoethanolamine n C14 1 (EC 3.1.1.5), encoded by Aeromonas_bestiarum_S23_bc23__testmultiplegenomes.RAST.CDS.861 or Aeromonas_bestiarum_S23_bc23__testmultiplegenomes.RAST.CDS.3645.
- H2O + 2-Acyl-sn-glycero-3-phosphoglycerol (n-C14:1) -> H+ + Tetradecenoate (n-C14:1) + Glycerophosphoglycerol in the cytosol. Lysophospholipase L2 2 acylglycerophosphoglycerol n C14 1 (EC 3.1.1.5), encoded by Aeromonas_bestiarum_S23_bc23__testmultiplegenomes.RAST.CDS.861 or Aeromonas_bestiarum_S23_bc23__testmultiplegenomes.RAST.CDS.3645.
- H2O + Two disacharide linked murein units, pentapeptide crosslinked tetrapeptide (A2pm->D-ala) (middle of chain) <-> D-Alanine + Two disacharide linked murein units, tetrapeptide corsslinked tetrapeptide (A2pm->D-ala) (middle of chain) in the cytosol. murein D D carboxypeptidase murein5px4p periplasm (EC 3.4.16.4), encoded by Aeromonas_bestiarum_S23_bc23__testmultiplegenomes.RAST.CDS.973 or Aeromonas_bestiarum_S23_bc23__testmultiplegenomes.RAST.CDS.270.
- H2O + Two linked disacharide pentapeptide and tetrapeptide murein units (uncrosslinked, middle of chain) <-> D-Alanine + Two linked disacharide tetrapeptide murein units (uncrosslinked, middle of chain) in the cytosol. murein D D carboxypeptidase murein5p4p periplasm (EC 3.4.16.4), encoded by Aeromonas_bestiarum_S23_bc23__testmultiplegenomes.RAST.CDS.973 or Aeromonas_bestiarum_S23_bc23__testmultiplegenomes.RAST.CDS.270.
- H2O + Three disacharide linked murein units (tetrapeptide crosslinked tetrapeptide (A2pm->D-ala) & tetrapeptide corsslinked tetrapeptide (A2pm->D-ala)) (middle of chain) <-> Three disacharide linked murein units (tetrapeptide crosslinked tetrapeptide (A2pm->D-ala), one uncrosslinked tetrapaptide) (middle of chain) in the cytosol. murein D D endopeptidase murein4px4px4p periplasm, encoded by Aeromonas_bestiarum_S23_bc23__testmultiplegenomes.RAST.CDS.973 or Aeromonas_bestiarum_S23_bc23__testmultiplegenomes.RAST.CDS.270.
- H2O + DTTP -> 2 H+ + Diphosphate + DTMP in the cytosol. RXN0 5107c (EC 3.6.1.-), encoded by Aeromonas_bestiarum_S23_bc23__testmultiplegenomes.RAST.CDS.2898.
- ATP + Phosphate <-> ADP + Diphosphate in the cytosol. polyphosphate kinase (EC 2.7.4.1), encoded by Aeromonas_bestiarum_S23_bc23__testmultiplegenomes.RAST.CDS.699.
- ATP + H2O + GTP + Sulfate -> H+ + Phosphate + Diphosphate + GDP + Adenosine 5'-phosphosulfate in the cytosol. Sulfate adenyltransferase, encoded by Aeromonas_bestiarum_S23_bc23__testmultiplegenomes.RAST.CDS.4457 and Aeromonas_bestiarum_S23_bc23__testmultiplegenomes.RAST.CDS.4458.
- Acetyl-CoA + Spermidine -> H+ + Coenzyme A + N8-Acetylspermidine in the cytosol. Spermidine acetyltransferase N8 (EC 2.3.1.57), encoded by Aeromonas_bestiarum_S23_bc23__testmultiplegenomes.RAST.CDS.875.
- H2O + salc6p -> D-Glucose 6-phosphate + 2 Hydroxymethyl phenol in the cytosol. 6 phospho beta glucosidase, encoded by Aeromonas_bestiarum_S23_bc23__testmultiplegenomes.RAST.CDS.1580.
- Nicotinamide adenine dinucleotide + DTTP -> H+ + Nicotinamide adenine dinucleotide phosphate + DTDP in the cytosol. NAD kinase dTTP (EC 2.7.1.23), encoded by Aeromonas_bestiarum_S23_bc23__testmultiplegenomes.RAST.CDS.546.
- Flavin adenine dinucleotide reduced + Ubiquinone-8 -> H+ + Flavin adenine dinucleotide oxidized + Ubiquinol-8 in the cytosol. succinate dehyrdogenase, encoded by Aeromonas_bestiarum_S23_bc23__testmultiplegenomes.RAST.CDS.1160 or Aeromonas_bestiarum_S23_bc23__testmultiplegenomes.RAST.CDS.1161.
- ATP + 12dihdglyc <-> ADP + pai17 in the cytosol. isoheptadecanoyl Diacylglycerol kinase (EC 2.7.1.107), encoded by Aeromonas_bestiarum_S23_bc23__testmultiplegenomes.RAST.CDS.854.
- CTP + pai17 -> H+ + Diphosphate + cdpdihpdecg in the cytosol. isoheptadecanoyl phosphatidate cytidylyltransferase (EC 2.7.7.41), encoded by Aeromonas_bestiarum_S23_bc23__testmultiplegenomes.RAST.CDS.2491.
- ATP + 12daihdglyc <-> ADP + paai17 in the cytosol. anteisoheptadecanoyl Diacylglycerol kinase (EC 2.7.1.107), encoded by Aeromonas_bestiarum_S23_bc23__testmultiplegenomes.RAST.CDS.854.
- CTP + paai17 -> H+ + Diphosphate + cdpdaihpdecg in the cytosol. anteisoheptadecanoyl phosphatidate cytidylyltransferase (EC 2.7.7.41), encoded by Aeromonas_bestiarum_S23_bc23__testmultiplegenomes.RAST.CDS.2491.
- ATP + 12ditdglyc <-> ADP + pai14 in the cytosol. isotetradecanoyl Diacylglycerol kinase (EC 2.7.1.107), encoded by Aeromonas_bestiarum_S23_bc23__testmultiplegenomes.RAST.CDS.854.
- CTP + pai14 -> H+ + Diphosphate + cdpditdecg in the cytosol. isotetradecanoyl phosphatidate cytidylyltransferase (EC 2.7.7.41), encoded by Aeromonas_bestiarum_S23_bc23__testmultiplegenomes.RAST.CDS.2491.
- ATP + 12dipdglyc <-> ADP + pai15 in the cytosol. isopentadecanoyl Diacylglycerol kinase (EC 2.7.1.107), encoded by Aeromonas_bestiarum_S23_bc23__testmultiplegenomes.RAST.CDS.854.
- CTP + pai15 -> H+ + Diphosphate + cdpdipdecg in the cytosol. isopentadecanoyl phosphatidate cytidylyltransferase (EC 2.7.7.41), encoded by Aeromonas_bestiarum_S23_bc23__testmultiplegenomes.RAST.CDS.2491.
- ATP + 12daipdglyc <-> ADP + paai15 in the cytosol. anteisopentadecanoyl Diacylglycerol kinase (EC 2.7.1.107), encoded by Aeromonas_bestiarum_S23_bc23__testmultiplegenomes.RAST.CDS.854.
- CTP + paai15 -> H+ + Diphosphate + cdpdaipdecg in the cytosol. anteisopentadecanoyl phosphatidate cytidylyltransferase (EC 2.7.7.41), encoded by Aeromonas_bestiarum_S23_bc23__testmultiplegenomes.RAST.CDS.2491.
- ATP + 12dixdglyc -> ADP + pai16 in the cytosol. isohexadecanoyl Diacylglycerol kinase (EC 2.7.1.107), encoded by Aeromonas_bestiarum_S23_bc23__testmultiplegenomes.RAST.CDS.854.
- CTP + pai16 -> H+ + Diphosphate + cdpdihdecg in the cytosol. isohexadecanoyl phosphatidate cytidylyltransferase (EC 2.7.7.41), encoded by Aeromonas_bestiarum_S23_bc23__testmultiplegenomes.RAST.CDS.2491.
- Nicotinamide adenine dinucleotide + O-Phospho-4-hydroxy-L-threonine -> CO2 + Nicotinamide adenine dinucleotide - reduced + 3a2opp in the cytosol. 4 phosphonooxythreonine NAD oxidoreductase (EC 1.1.1.262), encoded by Aeromonas_bestiarum_S23_bc23__testmultiplegenomes.RAST.CDS.2771.
- S-Adenosyl-L-methionine + thglu -> H+ + S-Adenosyl-L-homocysteine + 5mthglu in the cytosol. Methyltransferase (EC 2.1.1.-), encoded by Aeromonas_bestiarum_S23_bc23__testmultiplegenomes.RAST.CDS.1188.
- H2O + Glycylproline -> Glycine + L-Proline in the cytosol. methionyl aminopeptidase, encoded by Aeromonas_bestiarum_S23_bc23__testmultiplegenomes.RAST.CDS.2498 or Aeromonas_bestiarum_S23_bc23__testmultiplegenomes.RAST.CDS.1905 or Aeromonas_bestiarum_S23_bc23__testmultiplegenomes.RAST.CDS.1375 or Aeromonas_bestiarum_S23_bc23__testmultiplegenomes.RAST.CDS.4334 or Aeromonas_bestiarum_S23_bc23__testmultiplegenomes.RAST.CDS.1905 or (Aeromonas_bestiarum_S23_bc23__testmultiplegenomes.RAST.CDS.1818 or Aeromonas_bestiarum_S23_bc23__testmultiplegenomes.RAST.CDS.1819).
- L-Proline + Ubiquinone-8 -> H+ + 1-Pyrroline-5-carboxylate + Ubiquinol-8 in the cytosol. proline oxidase (EC 1.5.1.2), encoded by Aeromonas_bestiarum_S23_bc23__testmultiplegenomes.RAST.CDS.2942.
- H2O + L alaninylleucine -> L-Alanine + L-Leucine in the cytosol. RXN0 6979c (EC 3.4.13.18), encoded by Aeromonas_bestiarum_S23_bc23__testmultiplegenomes.RAST.CDS.2498 or Aeromonas_bestiarum_S23_bc23__testmultiplegenomes.RAST.CDS.1905 or Aeromonas_bestiarum_S23_bc23__testmultiplegenomes.RAST.CDS.1375 or Aeromonas_bestiarum_S23_bc23__testmultiplegenomes.RAST.CDS.4334 or Aeromonas_bestiarum_S23_bc23__testmultiplegenomes.RAST.CDS.1905 or (Aeromonas_bestiarum_S23_bc23__testmultiplegenomes.RAST.CDS.1819 or Aeromonas_bestiarum_S23_bc23__testmultiplegenomes.RAST.CDS.1818).
- -> proteinsynth in the cytosol. Protein biosynthesis, encoded by (Aeromonas_bestiarum_S23_bc23__testmultiplegenomes.RAST.CDS.4326 and Aeromonas_bestiarum_S23_bc23__testmultiplegenomes.RAST.CDS.3438 and Aeromonas_bestiarum_S23_bc23__testmultiplegenomes.RAST.CDS.3058 and Aeromonas_bestiarum_S23_bc23__testmultiplegenomes.RAST.CDS.1812 and Aeromonas_bestiarum_S23_bc23__testmultiplegenomes.RAST.CDS.1338 and Aeromonas_bestiarum_S23_bc23__testmultiplegenomes.RAST.CDS.3431 and Aeromonas_bestiarum_S23_bc23__testmultiplegenomes.RAST.CDS.2496 and Aeromonas_bestiarum_S23_bc23__testmultiplegenomes.RAST.CDS.3444 and Aeromonas_bestiarum_S23_bc23__testmultiplegenomes.RAST.CDS.162 and Aeromonas_bestiarum_S23_bc23__testmultiplegenomes.RAST.CDS.3982 and Aeromonas_bestiarum_S23_bc23__testmultiplegenomes.RAST.CDS.4332 and Aeromonas_bestiarum_S23_bc23__testmultiplegenomes.RAST.CDS.3427 and Aeromonas_bestiarum_S23_bc23__testmultiplegenomes.RAST.CDS.3441 and Aeromonas_bestiarum_S23_bc23__testmultiplegenomes.RAST.CDS.3777 and Aeromonas_bestiarum_S23_bc23__testmultiplegenomes.RAST.CDS.3776 and Aeromonas_bestiarum_S23_bc23__testmultiplegenomes.RAST.CDS.3428 and Aeromonas_bestiarum_S23_bc23__testmultiplegenomes.RAST.CDS.3430 and Aeromonas_bestiarum_S23_bc23__testmultiplegenomes.RAST.CDS.3972 and Aeromonas_bestiarum_S23_bc23__testmultiplegenomes.RAST.CDS.280 and Aeromonas_bestiarum_S23_bc23__testmultiplegenomes.RAST.CDS.4098 and Aeromonas_bestiarum_S23_bc23__testmultiplegenomes.RAST.CDS.830 and Aeromonas_bestiarum_S23_bc23__testmultiplegenomes.RAST.CDS.3435 and Aeromonas_bestiarum_S23_bc23__testmultiplegenomes.RAST.CDS.2786 and Aeromonas_bestiarum_S23_bc23__testmultiplegenomes.RAST.CDS.3432 and Aeromonas_bestiarum_S23_bc23__testmultiplegenomes.RAST.CDS.2885 and Aeromonas_bestiarum_S23_bc23__testmultiplegenomes.RAST.CDS.3446 and Aeromonas_bestiarum_S23_bc23__testmultiplegenomes.RAST.CDS.2785 and Aeromonas_bestiarum_S23_bc23__testmultiplegenomes.RAST.CDS.3011 and Aeromonas_bestiarum_S23_bc23__testmultiplegenomes.RAST.CDS.3448 and (Aeromonas_bestiarum_S23_bc23__testmultiplegenomes.RAST.CDS.412 or Aeromonas_bestiarum_S23_bc23__testmultiplegenomes.RAST.CDS.3167 or Aeromonas_bestiarum_S23_bc23__testmultiplegenomes.RAST.CDS.3166) and Aeromonas_bestiarum_S23_bc23__testmultiplegenomes.RAST.CDS.1342 and Aeromonas_bestiarum_S23_bc23__testmultiplegenomes.RAST.CDS.2119 and (Aeromonas_bestiarum_S23_bc23__testmultiplegenomes.RAST.CDS.345 or Aeromonas_bestiarum_S23_bc23__testmultiplegenomes.RAST.CDS.3631) and Aeromonas_bestiarum_S23_bc23__testmultiplegenomes.RAST.CDS.3433 and Aeromonas_bestiarum_S23_bc23__testmultiplegenomes.RAST.CDS.3447 and Aeromonas_bestiarum_S23_bc23__testmultiplegenomes.RAST.CDS.3973 and Aeromonas_bestiarum_S23_bc23__testmultiplegenomes.RAST.CDS.3887 and Aeromonas_bestiarum_S23_bc23__testmultiplegenomes.RAST.CDS.3506 and Aeromonas_bestiarum_S23_bc23__testmultiplegenomes.RAST.CDS.3593 and Aeromonas_bestiarum_S23_bc23__testmultiplegenomes.RAST.CDS.3983 and (Aeromonas_bestiarum_S23_bc23__testmultiplegenomes.RAST.CDS.3839 or Aeromonas_bestiarum_S23_bc23__testmultiplegenomes.RAST.CDS.1146) and Aeromonas_bestiarum_S23_bc23__testmultiplegenomes.RAST.CDS.3061 and (Aeromonas_bestiarum_S23_bc23__testmultiplegenomes.RAST.CDS.81 or Aeromonas_bestiarum_S23_bc23__testmultiplegenomes.RAST.CDS.80) and Aeromonas_bestiarum_S23_bc23__testmultiplegenomes.RAST.CDS.1145 and Aeromonas_bestiarum_S23_bc23__testmultiplegenomes.RAST.CDS.2079 and Aeromonas_bestiarum_S23_bc23__testmultiplegenomes.RAST.CDS.3041 and Aeromonas_bestiarum_S23_bc23__testmultiplegenomes.RAST.CDS.3434 and Aeromonas_bestiarum_S23_bc23__testmultiplegenomes.RAST.CDS.1098 and Aeromonas_bestiarum_S23_bc23__testmultiplegenomes.RAST.CDS.1422 and Aeromonas_bestiarum_S23_bc23__testmultiplegenomes.RAST.CDS.1439 and Aeromonas_bestiarum_S23_bc23__testmultiplegenomes.RAST.CDS.3426 and Aeromonas_bestiarum_S23_bc23__testmultiplegenomes.RAST.CDS.3440 and Aeromonas_bestiarum_S23_bc23__testmultiplegenomes.RAST.CDS.3012 and Aeromonas_bestiarum_S23_bc23__testmultiplegenomes.RAST.CDS.3439 and Aeromonas_bestiarum_S23_bc23__testmultiplegenomes.RAST.CDS.3424 and Aeromonas_bestiarum_S23_bc23__testmultiplegenomes.RAST.CDS.4097 and Aeromonas_bestiarum_S23_bc23__testmultiplegenomes.RAST.CDS.3443 and Aeromonas_bestiarum_S23_bc23__testmultiplegenomes.RAST.CDS.3013 and Aeromonas_bestiarum_S23_bc23__testmultiplegenomes.RAST.CDS.3445 and Aeromonas_bestiarum_S23_bc23__testmultiplegenomes.RAST.CDS.3450 and Aeromonas_bestiarum_S23_bc23__testmultiplegenomes.RAST.CDS.3437 and Aeromonas_bestiarum_S23_bc23__testmultiplegenomes.RAST.CDS.233 and Aeromonas_bestiarum_S23_bc23__testmultiplegenomes.RAST.CDS.3436 and Aeromonas_bestiarum_S23_bc23__testmultiplegenomes.RAST.CDS.3442 and Aeromonas_bestiarum_S23_bc23__testmultiplegenomes.RAST.CDS.3044 and Aeromonas_bestiarum_S23_bc23__testmultiplegenomes.RAST.CDS.1341 and Aeromonas_bestiarum_S23_bc23__testmultiplegenomes.RAST.CDS.3677 and Aeromonas_bestiarum_S23_bc23__testmultiplegenomes.RAST.CDS.1343 and Aeromonas_bestiarum_S23_bc23__testmultiplegenomes.RAST.CDS.1340 and Aeromonas_bestiarum_S23_bc23__testmultiplegenomes.RAST.CDS.3594 and Aeromonas_bestiarum_S23_bc23__testmultiplegenomes.RAST.CDS.3449) or Aeromonas_bestiarum_S23_bc23__testmultiplegenomes.RAST.CDS.2465 or Aeromonas_bestiarum_S23_bc23__testmultiplegenomes.RAST.CDS.1453 or Aeromonas_bestiarum_S23_bc23__testmultiplegenomes.RAST.CDS.3971 or Aeromonas_bestiarum_S23_bc23__testmultiplegenomes.RAST.CDS.3974.
- -> dnarep in the cytosol. DNA replication, encoded by Aeromonas_bestiarum_S23_bc23__testmultiplegenomes.RAST.CDS.2031 or (Aeromonas_bestiarum_S23_bc23__testmultiplegenomes.RAST.CDS.614 and Aeromonas_bestiarum_S23_bc23__testmultiplegenomes.RAST.CDS.613 and Aeromonas_bestiarum_S23_bc23__testmultiplegenomes.RAST.CDS.2480 and Aeromonas_bestiarum_S23_bc23__testmultiplegenomes.RAST.CDS.1334 and Aeromonas_bestiarum_S23_bc23__testmultiplegenomes.RAST.CDS.3672 and Aeromonas_bestiarum_S23_bc23__testmultiplegenomes.RAST.CDS.2446 and Aeromonas_bestiarum_S23_bc23__testmultiplegenomes.RAST.CDS.3669 and Aeromonas_bestiarum_S23_bc23__testmultiplegenomes.RAST.CDS.3671 and Aeromonas_bestiarum_S23_bc23__testmultiplegenomes.RAST.CDS.1462 and Aeromonas_bestiarum_S23_bc23__testmultiplegenomes.RAST.CDS.4047 and Aeromonas_bestiarum_S23_bc23__testmultiplegenomes.RAST.CDS.3838 and Aeromonas_bestiarum_S23_bc23__testmultiplegenomes.RAST.CDS.1412 and Aeromonas_bestiarum_S23_bc23__testmultiplegenomes.RAST.CDS.278 and Aeromonas_bestiarum_S23_bc23__testmultiplegenomes.RAST.CDS.426) or Aeromonas_bestiarum_S23_bc23__testmultiplegenomes.RAST.CDS.1564 or Aeromonas_bestiarum_S23_bc23__testmultiplegenomes.RAST.CDS.4333 or Aeromonas_bestiarum_S23_bc23__testmultiplegenomes.RAST.CDS.2883.
- -> rnatrans in the cytosol. RNA transcription, encoded by Aeromonas_bestiarum_S23_bc23__testmultiplegenomes.RAST.CDS.3425 and Aeromonas_bestiarum_S23_bc23__testmultiplegenomes.RAST.CDS.2918 and (Aeromonas_bestiarum_S23_bc23__testmultiplegenomes.RAST.CDS.3975 or Aeromonas_bestiarum_S23_bc23__testmultiplegenomes.RAST.CDS.3976) and (Aeromonas_bestiarum_S23_bc23__testmultiplegenomes.RAST.CDS.3976 or Aeromonas_bestiarum_S23_bc23__testmultiplegenomes.RAST.CDS.3975) and Aeromonas_bestiarum_S23_bc23__testmultiplegenomes.RAST.CDS.229 and Aeromonas_bestiarum_S23_bc23__testmultiplegenomes.RAST.CDS.3678 and Aeromonas_bestiarum_S23_bc23__testmultiplegenomes.RAST.CDS.2882 and Aeromonas_bestiarum_S23_bc23__testmultiplegenomes.RAST.CDS.1154.
- 3 (2,3-Dihydroxybenzoyl)adenylate + 3 L-seryl-AMP <-> 9 H+ + 6 AMP + Enterochelin in the cytosol. enterochelin synthase, encoded by Aeromonas_bestiarum_S23_bc23__testmultiplegenomes.RAST.CDS.1674.
- 2,3,2'3'-Tetrakis(beta-hydroxymyristoyl)-D-glucosaminyl-1,6-beta-D-glucosamine 1,4'-bisphosphate + Undecaprenyl phosphate alpha-L-Ara4N <-> (2Z,6Z,10Z,14Z,18Z,22Z,26Z,30Z,34E,38E)-3,7,11,15,19,23,27,31,35,39,43-undecamethyltetratetraconta-2,6,10,14,18,22,26,30,34,38,42-undecaen-1-yl phosphate + Lipid IIA in the cytosol. 4 amino 4 deoxy alpha L arabinopyranosyl ditrans octacis undecaprenyl phosphate lipid IVA 4 amino 4 deoxy beta L arabinopyranosyltransferase (EC 2.4.2.43), encoded by Aeromonas_bestiarum_S23_bc23__testmultiplegenomes.RAST.CDS.2728.
- Ammonium + Glyoxylate -> H2O + imogly in the cytosol. RXN 13329c, encoded by unknown gene.
- Nicotinamide adenine dinucleotide phosphate + Reduced riboflavin <-> 2 H+ + Riboflavin + Nicotinamide adenine dinucleotide phosphate - reduced in the cytosol. reduced riboflavin NADP plus oxidoreductase (EC 1.5.1.30, 1.5.1.41), encoded by Aeromonas_bestiarum_S23_bc23__testmultiplegenomes.RAST.CDS.3744.
- 2 H+ + Riboflavin + Nicotinamide adenine dinucleotide - reduced <-> Nicotinamide adenine dinucleotide + Reduced riboflavin in the cytosol. reduced riboflavin NAD plus oxidoreductase (EC 1.5.1.30, 1.5.1.41), encoded by Aeromonas_bestiarum_S23_bc23__testmultiplegenomes.RAST.CDS.3744.
- ATP + Bicarbonate + Holocarboxylase (biotin covalent bound to Lys residue of apoC) -> H+ + ADP + Phosphate + Apocarboxylase (Lys residue) in the cytosol. biotin carboxyl carrier protein carbon dioxide ligase ADP forming (EC 6.3.4.14), encoded by Aeromonas_bestiarum_S23_bc23__testmultiplegenomes.RAST.CDS.182 and Aeromonas_bestiarum_S23_bc23__testmultiplegenomes.RAST.CDS.183 and Aeromonas_bestiarum_S23_bc23__testmultiplegenomes.RAST.CDS.3966.
- Acetyl-CoA + Apocarboxylase (Lys residue) -> Malonyl CoA + Holocarboxylase (biotin covalent bound to Lys residue of apoC) in the cytosol. Acetyl CoA carbon dioxide ligase ADP forming (EC 6.4.1.2), encoded by Aeromonas_bestiarum_S23_bc23__testmultiplegenomes.RAST.CDS.919 and Aeromonas_bestiarum_S23_bc23__testmultiplegenomes.RAST.CDS.2479.